Nucleotide metabolism > pyrimidines > de novo biosynthesis > CTP synthetase
Tarenaya hassleriana, MapMan bin assignment (PLAZA 5.0)

Identifier: 6.2.1.6
Parent bin: Nucleotide metabolism > pyrimidines > de novo biosynthesis

Genes assigned to this bin (7):
- THA.LOC104811981
- THA.LOC104812695
- THA.LOC104814334
- THA.LOC104815924
- THA.LOC104816140
- THA.LOC104825947
- THA.LOC104826408
